MapMan bin: Cell division > meiotic recombination > meiotic crossover > class-II/MUS81-dependent crossover pathway > canonical Holliday junction resolution > canonical Holliday junction resolvase *(SEND1)
Species: Solanum tuberosum
Database: MapMan bin assignment (Mercator4 v7, UniTato)
Identifier: 12.3.5.2.2.2
Parent bin: Cell division > meiotic recombination > meiotic crossover > class-II/MUS81-dependent crossover pathway > canonical Holliday junction resolution

Genes assigned to this bin (1):
- Soltu.DM.03G017470
